KDO(2)-lipid A biosynthesis in Xenorhabdus thuongxuanensis

Class: Glycolipid biosynthesis. Proteins placed by automatic annotation (unreviewed entries).

Sub-pathway: KDO(2)-lipid A from CMP-3-deoxy-D-manno-octulosonate and lipid IV(A)
Step 3 of 4: Kdo2-lipid IVA acyltransferase (EC 2.3.1.241). Genes: lpxL (Xentx_01484, A0A1Q5U410)
  an alpha-Kdo-(2->4)-alpha-Kdo-(2->6)-lipid IVA + a fatty acyl-[ACP] = an alpha-Kdo-(2->4)-alpha-Kdo-(2->6)-(acyl)-lipid IVA + holo-[ACP] [RHEA:69396]
Step 4 of 4: acyl-Kdo2-lipid IVA acyltransferase (EC 2.3.1.243). Genes: lpxM (Xentx_02438, A0A1Q5TZ59)
  an alpha-Kdo-(2->4)-alpha-Kdo-(2->6)-(acyl)-lipid IVA + a fatty acyl-[ACP] = an alpha-Kdo-(2->4)-alpha-Kdo-(2->6)-lipid A + holo-[ACP] [RHEA:69400]

Not placed at a step:
Other members. Genes: acpP (Xentx_00530, A0A1Q5U8N8)
